One subsystem of EMBL GEMs Geodermatophilus amargosae DSM 46136, a genome-scale metabolic model of Geodermatophilus amargosae DSM 46136: 20 reactions and 23 genes.
The model file names no subsystems; reactions are grouped by the subsystem or pathway that their identifiers have in BiGG, VMH, KEGG or MetaCyc, so a group may be only a fragment of its pathway.

1. Adenylosuccinate synthase, EC 6.3.4.4
   L-Aspartate + GTP + IMP -> N6-(1,2-Dicarboxyethyl)-AMP + GDP + 2 H+ + Phosphate  (cytosol)
   Genes: WP_093579153.1

2. Adenylsuccinate lyase, EC 4.3.2.2
   N6-(1,2-Dicarboxyethyl)-AMP <-> AMP + Fumarate  (cytosol)
   Genes: WP_093579147.1

3. Adenylosuccinate lyase, EC 4.3.2.2
   (S)-2-[5-Amino-1-(5-phospho-D-ribosyl)imidazole-4-carboxamido]succinate <-> 5-Amino-1-(5-Phospho-D-ribosyl)imidazole-4-carboxamide + Fumarate  (cytosol)
   Genes: WP_093579147.1

4. Phosphoribosylaminoimidazolecarboxamide formyltransferase, EC 2.1.2.3
   10-Formyltetrahydrofolate + 5-Amino-1-(5-Phospho-D-ribosyl)imidazole-4-carboxamide <-> 5-Formamido-1-(5-phospho-D-ribosyl)imidazole-4-carboxamide + 5,6,7,8-Tetrahydrofolate  (cytosol)
   Genes: WP_093578127.1

5. IMP cyclohydrolase, EC 3.5.4.10
   H2O + IMP <-> 5-Formamido-1-(5-phospho-D-ribosyl)imidazole-4-carboxamide  (cytosol)
   Genes: WP_093578127.1

6. Aspartate carbamoyltransferase, EC 2.1.3.2
   L-Aspartate + Carbamoyl phosphate -> N-Carbamoyl-L-aspartate + H+ + Phosphate  (cytosol)
   Genes: WP_093579845.1

7. Dihydroorotase, EC 3.5.2.3
   (S)-Dihydroorotate + H2O <-> N-Carbamoyl-L-aspartate + H+  (cytosol)
   Genes: WP_093579844.1

8. CTP synthase (glutamine), EC 6.3.4.2
   ATP + L-Glutamine + H2O + UTP -> ADP + CTP + L-Glutamate + 2 H+ + Phosphate  (cytosol)
   Genes: WP_093579016.1

9. Dihydoorotic acid dehydrogenase  irreversible, EC 1.3.99.11
   (S)-Dihydroorotate + O2 -> Hydrogen peroxide + Orotate  (cytosol)
   Genes: WP_093579938.1

10. Orotate phosphoribosyltransferase, EC 2.4.2.10
   Orotidine 5'-phosphate + Diphosphate <-> Orotate + 5-Phospho-alpha-D-ribose 1-diphosphate  (cytosol)
   Genes: WP_093579158.1

11. Glutamine phosphoribosyldiphosphate amidotransferase, EC 2.4.2.14
   L-Glutamine + H2O + 5-Phospho-alpha-D-ribose 1-diphosphate -> L-Glutamate + Diphosphate + 5-Phospho-beta-D-ribosylamine  (cytosol)
   Genes: WP_093579138.1 or WP_093580453.1

12. Phosphoribosylglycinamide synthase, EC 6.3.4.13
   ATP + Glycine + 5-Phospho-beta-D-ribosylamine <-> ADP + N1-(5-Phospho-D-ribosyl)glycinamide + H+ + Phosphate  (cytosol)
   Genes: WP_093579150.1

13. GAR transformylase-T, EC 2.1.2.-
   ATP + Formate + N1-(5-Phospho-D-ribosyl)glycinamide -> ADP + N2-Formyl-N1-(5-phospho-D-ribosyl)glycinamide + H+ + Phosphate  (cytosol)

14. IMP dehydrogenase, EC 1.1.1.205
   H2O + IMP + NAD+ -> H+ + NADH + Xanthosine 5'-phosphate  (cytosol)
   Genes: WP_093577803.1 or WP_093580953.1 or (WP_093577491.1 and WP_093578145.1 and WP_093578370.1)

15. GMP synthase, EC 6.3.5.2
   ATP + Ammonium + Xanthosine 5'-phosphate -> AMP + GMP + 2 H+ + Diphosphate  (cytosol)
   Genes: WP_093579575.1

16. Guanylate kinase  GMPdATP, EC 2.7.4.8
   DATP + GMP <-> DADP + GDP  (cytosol)
   Genes: WP_093579839.1

17. GMP synthase, EC 6.3.5.2
   ATP + L-Glutamine + H2O + Xanthosine 5'-phosphate -> AMP + L-Glutamate + GMP + 2 H+ + Diphosphate  (cytosol)
   Genes: WP_093578144.1 or WP_093579575.1 or WP_093583624.1

18. Orotidine-5'-phosphate decarboxylase, EC 4.1.1.23
   H+ + Orotidine 5'-phosphate -> CO2 + UMP  (cytosol)
   Genes: WP_093579841.1

19. Phosphoribosylaminoimidazole synthase, EC 6.3.3.1
   ATP + 2-(Formamido)-N1-(5-phospho-D-ribosyl)acetamidine -> ADP + 5-amino-1-(5-phospho-D-ribosyl)imidazole + 2 H+ + Phosphate  (cytosol)
   Genes: WP_093579137.1

20. Phosphoribosylaminoimidazolesuccinocarboxamide synthase, EC 6.3.2.6
   5-amino-1-(5-phospho-D-ribosyl)imidazole-4-carboxylate + L-Aspartate + ATP -> (S)-2-[5-Amino-1-(5-phospho-D-ribosyl)imidazole-4-carboxamido]succinate + ADP + H+ + Phosphate  (cytosol)
   Genes: WP_093579146.1

Subsystem: Purine and Pyrimidine Biosynthesis